Type IX secretion/gliding motility system in Elusimicrobiota bacterium

Genome GCA_023213235.1 (Other_Bacteria); 6 of 17 orthologous groups present.

- PorP, Outer membrane porin, includes type IX secretion system component PorP/SprF (COG6067): M0D55_05310 (UPT75131.1, 304 aa)
- PorQ, Type IX secretion system outer membrane component PorQ (COG6068): M0D55_17735 (UPT73671.1, 421 aa)
- PorV, Type IX secretion system outer membrane component PorV/LptO (COG6071): M0D55_02635 (UPT74641.1, 467 aa), M0D55_04860 (UPT75047.1, 324 aa), M0D55_09890 (UPT75943.1, 298 aa), M0D55_09915 (UPT75948.1, 466 aa), M0D55_13460 (UPT72911.1, 268 aa), M0D55_18050 (UPT73729.1, 311 aa)
- SprA, Type IX secretion system outer membrane translocon component Sov/SprA (COG6073): M0D55_17430 (UPT73618.1, 522 aa)
- CTD-A, Type IX system secreted protein, contains C-terminal sorting domain type A (COG6083): M0D55_09885 (UPT75942.1, 123 aa), M0D55_09910 (UPT75947.1, 1299 aa), M0D55_10260 (UPT76008.1, 1083 aa), M0D55_13455 (UPT72910.1, 256 aa), M0D55_18045 (UPT73728.1, 847 aa)
- CTD-B, Type IX system secreted protein, contains C-terminal sorting domain type B (COG6085): M0D55_11410 (UPT72565.1, 385 aa)
Not found in this genome: PorK (COG6063), PorL (COG6064), PorM (COG6065), PorN (COG6066), PorT (COG6069), PorU (COG6070), PorW (COG6072), Plug (COG6074), PorX (COG6076), SprB (COG6075), CTD-C (COG6086)
